# MAML1
Organism: Homo sapiens

Predicted complexes listed under this subunit:
- TNNC2, CD300C, DTD1, MAML1 [hu.MAP3]
- RGS20, RGS19, CFAP141, TTC7B, MAML1, METTL26, MIEN1, DPP3 [hu.MAP3]